# Selenocompound metabolism - Hydrogenophaga taeniospiralis
KEGG pathway htn00450
Organism: Hydrogenophaga taeniospiralis (Prokaryotes > Bacteria > Betaproteobacteria > Hydrogenophaga)
The steps and any description are KEGG's general ones. This genome's genes are matched to them by orthology.
Class: Metabolism > Metabolism of other amino acids

[Reactions]
* L-Selenocysteine => L-Alanine + Hydrogen selenide. L-Selenocysteine + Reduced acceptor <=> Hydrogen selenide + L-Alanine + Acceptor (R03599, EC 4.4.1.16). Catalysed by cysteine desulfurase / selenocysteine lyase: KI616_17060.
* Hydrogen selenide => Selenophosphoric acid. ATP + Hydrogen selenide + H2O <=> AMP + Selenophosphoric acid + Orthophosphate (R03595, EC 2.7.9.3). Catalysed by selenide, water dikinase: selD (KI616_05500), selD (KI616_07180).
* Selenate => Adenylyl selenate. ATP + Selenate <=> Diphosphate + Adenylyl selenate (R04929, EC 2.7.7.4). Catalysed by bifunctional enzyme CysN/CysC: cysN (KI616_11130); sulfate adenylyltransferase subunit 1: KI616_12335; sulfate adenylyltransferase subunit 2: cysD (KI616_11135), cysD (KI616_12340).
* L-Selenocystathionine => Selenohomocysteine. L-Selenocystathionine + H2O <=> Selenohomocysteine + Ammonia + Pyruvate (R04941, EC 4.4.1.13). Catalysed by cysteine-S-conjugate beta-lyase: KI616_11625.
* Selenohomocysteine => L-Selenomethionine. Selenohomocysteine + 5-Methyltetrahydropteroyltri-L-glutamate <=> L-Selenomethionine + Tetrahydropteroyltri-L-glutamate (R09365, EC 2.1.1.13). Catalysed by 5-methyltetrahydrofolate--homocysteine methyltransferase: KI616_00930, metH (KI616_01120).
* L-Selenomethionine => Selenomethionyl-tRNA(Met). ATP + L-Selenomethionine + tRNA(Met) <=> AMP + Diphosphate + Selenomethionyl-tRNA(Met) (R04773, EC 6.1.1.10). Catalysed by methionyl-tRNA synthetase: metG (KI616_07570).
* Selenite => Hydrogen selenide. Hydrogen selenide + 3 NADP+ + 3 H2O <=> Selenite + 3 NADPH + 5 H+ (R03596, EC 1.8.1.9). Catalysed by thioredoxin reductase (NADPH): KI616_12325, trxB (KI616_22325).
* Methylselenic acid => Methaneselenol. 2 NADPH + 2 H+ + Methylselenic acid <=> 2 NADP+ + 2 H2O + Methaneselenol (R09372, EC 1.8.1.9). Catalysed by thioredoxin reductase (NADPH): KI616_12325, trxB.
